# Mismatch repair - Leptosomus discolor (cuckoo roller)
KEGG pathway ldi03430
Organism: Leptosomus discolor (cuckoo roller) (Eukaryotes > Animals > Birds > other Telluraves)
The steps and any description are KEGG's general ones. This genome's genes are matched to them by orthology.
Class: Genetic Information Processing > Replication and repair

DNA mismatch repair (MMR) is a highly conserved biological pathway that plays a key role in maintaining genomic stability. MMR corrects DNA mismatches generated during DNA replication, thereby preventing mutations from becoming permanent in dividing cells. MMR also suppresses homologous recombination and was recently shown to play a role in DNA damage signaling. Defects in MMR are associated with genome-wide instability, predisposition to certain types of cancer including HNPCC, resistance to certain chemotherapeutic agents, and abnormalities in meiosis and sterility in mammalian systems. The Escherichia coli MMR pathway has been extensively studied and is well characterized. In E. coli, the mismatch-activated MutS-MutL-ATP complex licenses MutH to incise the nearest unmethylated GATC sequence. UvrD and an exonuclease generate a gap. This gap is filled by pol III and DNA ligase. The GATC sites are then methylated by Dam. Several human MMR proteins have been identified based on their homology to E. coli MMR proteins. These include human homologs of MutS and MutL. Although E. coli MutS and MutL proteins are homodimers, human MutS and MutL homologs are heterodimers. The role of hemimethylated dGATC sites as a signal for strand discrimination is not conserved from E. coli to human. Human MMR is presumed to be nick-directed in vivo, and is thought to discriminate daughter and template strands using a strand-specific nick.

Genes:
* SSBP1 (104341236): single-stranded DNA-binding protein, mitochondrial [K03111]
* PMS2 (104340687): LOW QUALITY PROTEIN: mismatch repair endonuclease PMS2 [K10858]
* MLH1 (104340760): DNA mismatch repair protein Mlh1-like [K08734]
* MSH6 (104339999): DNA mismatch repair protein Msh6 isoform X1 [K08737]
* MSH2 (104353377): DNA mismatch repair protein Msh2 [K08735]
* MSH3 (104351875): DNA mismatch repair protein Msh3 [K08736]
* 104339738: DNA mismatch repair protein Mlh3-like [K08739]
* RFC1 (104344718): replication factor C subunit 1 [K10754]
* RFC4 (104340549): replication factor C subunit 4 [K10755]
* RFC2 (104352992): replication factor C subunit 2 [K10755]
* RFC5 (104352717): replication factor C subunit 5 [K10756]
* RFC3 (104343489): replication factor C subunit 3 [K10756]
* PCNA (104341260): proliferating cell nuclear antigen [K04802]
* EXO1 (104339764): exonuclease 1 [K10746; EC 3.1.-.-]
* RPA1 (104354282): replication protein A 70 kDa DNA-binding subunit [K07466]
* RPA2 (104354992): replication protein A 32 kDa subunit [K10739]
* RPA3 (104340729): replication protein A 14 kDa subunit [K10740]
* POLD3 (104352223): DNA polymerase delta subunit 3 [K03504]
